A KEGG organism pathway
Organism: Legionella fallonii (Prokaryotes > Bacteria > other Gammaproteobacteria > Legionella)
The steps and any description are KEGG's general ones. This genome's genes are matched to them by orthology.

Reaction sequence 1:
1) Palmitoyl-CoA => trans-Hexadec-2-enoyl-CoA. Palmitoyl-CoA + FAD <=> trans-Hexadec-2-enoyl-CoA + FADH2 (R01279, EC 1.3.99.-). Catalysed by acyl-CoA dehydrogenase: fadE (LFA_0304), fadE (LFA_1758).
2) trans-Hexadec-2-enoyl-CoA <=> (S)-3-Hydroxyhexadecanoyl-CoA. (S)-3-Hydroxyhexadecanoyl-CoA <=> trans-Hexadec-2-enoyl-CoA + H2O (R04738, EC 4.2.1.17). Catalysed by 3-hydroxyacyl-CoA dehydrogenase / enoyl-CoA hydratase / 3-hydroxybutyryl-CoA epimerase: LFA_1651.
3) (S)-3-Hydroxyhexadecanoyl-CoA <=> 3-Oxopalmitoyl-CoA. (S)-3-Hydroxyhexadecanoyl-CoA + NAD+ <=> 3-Oxopalmitoyl-CoA + NADH + H+ (R04737, EC 1.1.1.35). Catalysed by 3-hydroxyacyl-CoA dehydrogenase / enoyl-CoA hydratase / 3-hydroxybutyryl-CoA epimerase: LFA_1651; 3-hydroxyacyl-CoA dehydrogenase: LFA_1279.
4) 3-Oxopalmitoyl-CoA <=> Tetradecanoyl-CoA + Acetyl-CoA. Tetradecanoyl-CoA + Acetyl-CoA <=> CoA + 3-Oxopalmitoyl-CoA (R03991, EC 2.3.1.16). Catalysed by acetyl-CoA acyltransferase: fadA (LFA_1280).
5) Tetradecanoyl-CoA => trans-Tetradec-2-enoyl-CoA. Tetradecanoyl-CoA + FAD <=> trans-Tetradec-2-enoyl-CoA + FADH2 (R03990, EC 1.3.99.-). Catalysed by acyl-CoA dehydrogenase: fadE.
6) trans-Tetradec-2-enoyl-CoA <=> (S)-3-Hydroxytetradecanoyl-CoA. (S)-3-Hydroxytetradecanoyl-CoA <=> trans-Tetradec-2-enoyl-CoA + H2O (R04740, EC 4.2.1.17). Catalysed by 3-hydroxyacyl-CoA dehydrogenase / enoyl-CoA hydratase / 3-hydroxybutyryl-CoA epimerase: LFA_1651.
7) (S)-3-Hydroxytetradecanoyl-CoA <=> 3-Oxotetradecanoyl-CoA. (S)-3-Hydroxytetradecanoyl-CoA + NAD+ <=> 3-Oxotetradecanoyl-CoA + NADH (R04739, EC 1.1.1.35). Catalysed by 3-hydroxyacyl-CoA dehydrogenase / enoyl-CoA hydratase / 3-hydroxybutyryl-CoA epimerase: LFA_1651; 3-hydroxyacyl-CoA dehydrogenase: LFA_1279.
8) 3-Oxotetradecanoyl-CoA <=> Lauroyl-CoA + Acetyl-CoA. Lauroyl-CoA + Acetyl-CoA <=> CoA + 3-Oxotetradecanoyl-CoA (R03858, EC 2.3.1.16). Catalysed by acetyl-CoA acyltransferase: fadA.
9) Lauroyl-CoA => 2-trans-Dodecenoyl-CoA. Lauroyl-CoA + FAD <=> 2-trans-Dodecenoyl-CoA + FADH2 (R03857, EC 1.3.99.-). Catalysed by acyl-CoA dehydrogenase: fadE.
10) 2-trans-Dodecenoyl-CoA <=> (S)-3-Hydroxydodecanoyl-CoA. (S)-3-Hydroxydodecanoyl-CoA <=> 2-trans-Dodecenoyl-CoA + H2O (R04170, EC 4.2.1.17). Catalysed by 3-hydroxyacyl-CoA dehydrogenase / enoyl-CoA hydratase / 3-hydroxybutyryl-CoA epimerase: LFA_1651.
11) (S)-3-Hydroxydodecanoyl-CoA <=> 3-Oxododecanoyl-CoA. (S)-3-Hydroxydodecanoyl-CoA + NAD+ <=> 3-Oxododecanoyl-CoA + NADH + H+ (R04741, EC 1.1.1.35). Catalysed by 3-hydroxyacyl-CoA dehydrogenase / enoyl-CoA hydratase / 3-hydroxybutyryl-CoA epimerase: LFA_1651; 3-hydroxyacyl-CoA dehydrogenase: LFA_1279.
12) 3-Oxododecanoyl-CoA <=> Decanoyl-CoA + Acetyl-CoA. Decanoyl-CoA + Acetyl-CoA <=> CoA + 3-Oxododecanoyl-CoA (R04742, EC 2.3.1.16). Catalysed by acetyl-CoA acyltransferase: fadA.
13) Decanoyl-CoA => trans-Dec-2-enoyl-CoA. Decanoyl-CoA + FAD <=> trans-Dec-2-enoyl-CoA + FADH2 (R04754, EC 1.3.99.-). Catalysed by acyl-CoA dehydrogenase: fadE.
14) trans-Dec-2-enoyl-CoA <=> (S)-Hydroxydecanoyl-CoA. (S)-Hydroxydecanoyl-CoA <=> trans-Dec-2-enoyl-CoA + H2O (R04744, EC 4.2.1.17). Catalysed by 3-hydroxyacyl-CoA dehydrogenase / enoyl-CoA hydratase / 3-hydroxybutyryl-CoA epimerase: LFA_1651.
15) (S)-Hydroxydecanoyl-CoA <=> 3-Oxodecanoyl-CoA. (S)-Hydroxydecanoyl-CoA + NAD+ <=> 3-Oxodecanoyl-CoA + NADH + H+ (R04743, EC 1.1.1.35). Catalysed by 3-hydroxyacyl-CoA dehydrogenase: LFA_1279.
16) 3-Oxodecanoyl-CoA <=> Octanoyl-CoA + Acetyl-CoA. Octanoyl-CoA + Acetyl-CoA <=> CoA + 3-Oxodecanoyl-CoA (R03778, EC 2.3.1.16). Catalysed by acetyl-CoA acyltransferase: fadA.
17) Octanoyl-CoA => trans-Oct-2-enoyl-CoA. Octanoyl-CoA + FAD <=> trans-Oct-2-enoyl-CoA + FADH2 (R03777, EC 1.3.99.-). Catalysed by acyl-CoA dehydrogenase: fadE.
18) trans-Oct-2-enoyl-CoA <=> (S)-3-Hydroxyoctanoyl-CoA. (S)-3-Hydroxyoctanoyl-CoA <=> trans-Oct-2-enoyl-CoA + H2O (R04746, EC 4.2.1.17). Catalysed by 3-hydroxyacyl-CoA dehydrogenase / enoyl-CoA hydratase / 3-hydroxybutyryl-CoA epimerase: LFA_1651.
19) (S)-3-Hydroxyoctanoyl-CoA <=> 3-Oxooctanoyl-CoA. (S)-3-Hydroxyoctanoyl-CoA + NAD+ <=> 3-Oxooctanoyl-CoA + NADH + H+ (R04745, EC 1.1.1.35). Catalysed by 3-hydroxyacyl-CoA dehydrogenase / enoyl-CoA hydratase / 3-hydroxybutyryl-CoA epimerase: LFA_1651; 3-hydroxyacyl-CoA dehydrogenase: LFA_1279.
20) 3-Oxooctanoyl-CoA <=> Hexanoyl-CoA + Acetyl-CoA. Hexanoyl-CoA + Acetyl-CoA <=> CoA + 3-Oxooctanoyl-CoA (R04747, EC 2.3.1.16). Catalysed by acetyl-CoA acyltransferase: fadA.
21) Hexanoyl-CoA => trans-Hex-2-enoyl-CoA. Hexanoyl-CoA + FAD <=> trans-Hex-2-enoyl-CoA + FADH2 (R04751, EC 1.3.99.-). Catalysed by acyl-CoA dehydrogenase: fadE.
22) trans-Hex-2-enoyl-CoA <=> (S)-Hydroxyhexanoyl-CoA. (S)-Hydroxyhexanoyl-CoA <=> trans-Hex-2-enoyl-CoA + H2O (R04749, EC 4.2.1.17). Catalysed by 3-hydroxyacyl-CoA dehydrogenase / enoyl-CoA hydratase / 3-hydroxybutyryl-CoA epimerase: LFA_1651.
23) (S)-Hydroxyhexanoyl-CoA <=> 3-Oxohexanoyl-CoA. (S)-Hydroxyhexanoyl-CoA + NAD+ <=> 3-Oxohexanoyl-CoA + NADH + H+ (R04748, EC 1.1.1.35). Catalysed by 3-hydroxyacyl-CoA dehydrogenase / enoyl-CoA hydratase / 3-hydroxybutyryl-CoA epimerase: LFA_1651; 3-hydroxyacyl-CoA dehydrogenase: LFA_1279.
24) 3-Oxohexanoyl-CoA <=> Butanoyl-CoA + Acetyl-CoA. Acetyl-CoA + Butanoyl-CoA <=> CoA + 3-Oxohexanoyl-CoA (R01177, EC 2.3.1.16, 2.3.1.9). Catalysed by acetyl-CoA C-acetyltransferase: LFA_0040, thlA (LFA_0052), fadI (LFA_1652), AAT (LFA_1969); acetyl-CoA acyltransferase: fadA.
25) Butanoyl-CoA => Crotonoyl-CoA. Butanoyl-CoA + FAD <=> FADH2 + Crotonoyl-CoA (R01175, EC 1.3.99.-). Catalysed by acyl-CoA dehydrogenase: fadE.
26) Crotonoyl-CoA <=> (S)-3-Hydroxybutanoyl-CoA. (S)-3-Hydroxybutanoyl-CoA <=> Crotonoyl-CoA + H2O (R03026, EC 4.2.1.17). Catalysed by 3-hydroxyacyl-CoA dehydrogenase / enoyl-CoA hydratase / 3-hydroxybutyryl-CoA epimerase: LFA_1651.
27) (S)-3-Hydroxybutanoyl-CoA <=> Acetoacetyl-CoA. (S)-3-Hydroxybutanoyl-CoA + NAD+ <=> Acetoacetyl-CoA + NADH + H+ (R01975, EC 1.1.1.35). Catalysed by 3-hydroxyacyl-CoA dehydrogenase / enoyl-CoA hydratase / 3-hydroxybutyryl-CoA epimerase: LFA_1651; 3-hydroxyacyl-CoA dehydrogenase: LFA_1279.
28) Acetoacetyl-CoA <=> Acetyl-CoA. 2 Acetyl-CoA <=> CoA + Acetoacetyl-CoA (R00238, EC 2.3.1.16, 2.3.1.9). Catalysed by acetyl-CoA C-acetyltransferase: LFA_0040, thlA, fadI, AAT; acetyl-CoA acyltransferase: fadA.

Further reactions:
Hexadecanoic acid <=> Palmitoyl-CoA. ATP + Hexadecanoic acid + CoA <=> AMP + Palmitoyl-CoA + Diphosphate (R01280, EC 6.2.1.3). Catalysed by long-chain-fatty-acid---CoA ligase: fadD (LFA_1614), fAA (LFA_1930), LFA_3271.
(S)-3-Hydroxybutanoyl-CoA <=> (R)-3-Hydroxybutanoyl-CoA (R03276, EC 5.1.2.3). Catalysed by 3-hydroxyacyl-CoA dehydrogenase / enoyl-CoA hydratase / 3-hydroxybutyryl-CoA epimerase: LFA_1651.
Acyl-carrier protein + Long-chain fatty acid <=> Long-chain acyl-[acyl-carrier protein]. ATP + Long-chain fatty acid + Acyl-carrier protein <=> AMP + Diphosphate + Long-chain acyl-[acyl-carrier protein] (R01406, EC 6.2.1.20). Catalysed by acyl-[acyl-carrier-protein]-phospholipid O-acyltransferase / long-chain-fatty-acid--[acyl-carrier-protein] ligase: LFA_3382.
Glutaryl-CoA => Crotonoyl-CoA. Glutaryl-CoA + FAD <=> FADH2 + Crotonoyl-CoA + CO2 (R02487, EC 1.3.8.6). Catalysed by glutaryl-CoA dehydrogenase: GCDH (LFA_2504).
Primary alcohol <=> Aldehyde. Primary alcohol + NAD+ <=> Aldehyde + NADH + H+ (R00623, EC 1.1.1.1). Catalysed by S-(hydroxymethyl)glutathione dehydrogenase / alcohol dehydrogenase: adhI (LFA_0064); alcohol dehydrogenase, propanol-preferring: adhA (LFA_2367), adhA (LFA_2609).

The pathway described above: Fatty acid degradation - Legionella fallonii
KEGG pathway lfa00071
Class: Metabolism > Lipid metabolism

Modules complete in this genome:
beta-Oxidation, acyl-CoA synthesis (M00086)
beta-Oxidation (M00087)
